Pentose phosphate pathway in Streptococcus marmotae HTS5
Subsystem of EMBL GEMs Streptococcus marmotae HTS5, a genome-scale metabolic model of Streptococcus marmotae HTS5. It holds 11 reactions and 11 genes.
The model file names no subsystems; reactions are grouped by the subsystem or pathway that their identifiers have in BiGG, VMH, KEGG or MetaCyc, so a group may be only a fragment of its pathway.

- 2-Dehydro-3-deoxy-D-gluconate 6-phosphate -> Glyceraldehyde 3-phosphate + Pyruvate in the cytosol. 2-dehydro-3-deoxy-phosphogluconate aldolase (EC 4.1.2.55), encoded by WP_067089118.1.
- Alpha-D-Ribose 5-phosphate + D-Xylulose 5-phosphate <-> Glyceraldehyde 3-phosphate + Sedoheptulose 7-phosphate in the cytosol. Transketolase (EC 2.2.1.1), encoded by WP_067087183.1 or (WP_067087879.1 and WP_067087881.1).
- D-Erythrose 4-phosphate + D-Xylulose 5-phosphate <-> D-Fructose 6-phosphate + Glyceraldehyde 3-phosphate in the cytosol. Transketolase (EC 2.2.1.1), encoded by WP_067087183.1 or (WP_067087879.1 and WP_067087881.1).
- Sedoheptulose 1,7-bisphosphate <-> Dihydroxyacetone phosphate + D-Erythrose 4-phosphate in the cytosol. Sedoheptulose 1,7-bisphosphate D-glyceraldehyde-3-phosphate-lyase (EC 4.1.2.13), encoded by WP_067088302.1.
- D-Glucose 6-phosphate + NADP+ <-> 6-phospho-D-glucono-1,5-lactone + H+ + NADPH in the cytosol. Glucose 6-phosphate dehydrogenase (EC 1.1.1.49), encoded by WP_067089025.1.
- 6-phospho-D-glucono-1,5-lactone + H2O -> 6-Phospho-D-gluconate + H+ in the cytosol. 6-phosphogluconolactonase (EC 3.1.1.31), encoded by WP_067089328.1.
- 6-Phospho-D-gluconate + NADP+ -> CO2 + NADPH + D-Ribulose 5-phosphate in the cytosol. Phosphogluconate dehydrogenase (EC 1.1.1.44), encoded by WP_067086356.1.
- D-Ribulose 5-phosphate <-> D-Xylulose 5-phosphate in the cytosol. Ribulose 5-phosphate 3-epimerase (EC 5.1.3.1), encoded by WP_067087092.1.
- Alpha-D-Ribose 5-phosphate <-> D-Ribulose 5-phosphate in the cytosol. Ribose-5-phosphate isomerase (EC 5.3.1.6), encoded by WP_067091012.1.
- D-Glucose 6-phosphate <-> Beta D glucose 6 phosphate in the cytosol. Glucose 6 phosphate isomerase (EC 5.3.1.9), encoded by WP_067087206.1.
- H2O + Sedoheptulose 1,7-bisphosphate -> Phosphate + Sedoheptulose 7-phosphate in the cytosol. Sedoheptulose-bisphosphatase (EC 3.1.3.37), no gene assigned.